One subsystem of AGORA2 Paeniclostridium sordellii R15892, a genome-scale metabolic model of Paeniclostridium sordellii R15892, version 2.01: 5 reactions and 5 genes.
Reactions are grouped by the subsystem they have in other AGORA2 strains.

reaction | equation | compartment | EC | gene rule | PMID
N-acetyl-L,L-diaminopimelate deacetylase | H2O + N6-Acetyl-LL-2,6-diaminoheptanedioate ⇌ LL-2,6-Diaminoheptanedioate + Acetate | cytoplasm | 3.5.1.47 | Paeniclostridium_sordellii_R15892__.RAST.CDS.1550 or Paeniclostridium_sordellii_R15892__.RAST.CDS.2781 | -
diaminopimelate epimerase | LL-2,6-Diaminoheptanedioate ⇌ meso-2,6-Diaminoheptanedioate | cytoplasm | 5.1.1.7 | Paeniclostridium_sordellii_R15892__.RAST.CDS.2129 | -
L-2-Amino-6-oxopimelate conversion to 2,3,4,5-Tetrahydrodipicolinate (spontaneous) | L-2-Amino-6-oxopimelate → H2O + H+ + 2,3,4,5-Tetrahydrodipicolinate | cytoplasm | - | - | -
Lysine 2,3-aminomutase (EC 5.4.3.2) | L-lysine ⇌ (3S)-3,6-Diaminohexanoate | cytoplasm | 5.4.3.2 | Paeniclostridium_sordellii_R15892__.RAST.CDS.2558 | -
lysine decarboxylase | H+ + L-lysine → 1,5-Diaminopentane + CO2 | cytoplasm | 4.1.1.18 | Paeniclostridium_sordellii_R15892__.RAST.CDS.1580 | -

Genes: Paeniclostridium_sordellii_R15892__.RAST.CDS.1550, Paeniclostridium_sordellii_R15892__.RAST.CDS.2781, Paeniclostridium_sordellii_R15892__.RAST.CDS.2129, Paeniclostridium_sordellii_R15892__.RAST.CDS.2558, Paeniclostridium_sordellii_R15892__.RAST.CDS.1580

Subsystem: Lysine metabolism